A KEGG organism pathway
Organism: Yoonia phaeophyticola (Prokaryotes > Bacteria > Alphaproteobacteria > Yoonia)
Projected from a reference pathway through KEGG orthologs, so not all of it need apply to this organism.

## Genes
- AABB29_16945: SDR family NAD(P)-dependent oxidoreductase [K00076; EC 1.1.1.159]

The pathway described above: Secondary bile acid biosynthesis - Yoonia phaeophyticola
KEGG pathway yphy00121
Class: Metabolism > Lipid metabolism

The secondary bile acids are derived from the primary bile acids by the enzymatic action of intestinal bacteria through the process of deconjugation and dehydroxylation. The secondary bile acids in humans include deoxycholic acid and lithocholic acid, formed from the 7alpha-dehydroxylation of cholic acid and chenodeoxycholic acid, respectively.
